One subsystem of EMBL GEMs Arcobacter cibarius LMG 21996, a genome-scale metabolic model of Arcobacter cibarius LMG 21996: 10 reactions and 1 gene.
The model file names no subsystems; reactions are grouped by the subsystem or pathway that their identifiers have in BiGG, VMH, KEGG or MetaCyc, so a group may be only a fragment of its pathway.

1. Benzoate CoA ligase, EC 6.2.1.25
   ATP + CoA + 4 H+ + Benzoate -> AMP + Diphosphate + Benzoyl-CoA  (cytosol)
   Genes: WP_024775483.1

2. Benzoylsuccinyl-CoA thiolase
   CoA + 4 H+ + O-Succinylbenzoyl-CoA <-> Succinyl-CoA + Benzoyl-CoA  (cytosol)

3. Benzylsuccinate CoA-transferase, EC 2.8.3.15
   Succinyl-CoA + Benzylsuccinate <-> Succinate + Benzylsuccinyl-CoA  (cytosol)

4. Succinyl:4-hydroxybenzoate CoA transferase
   4-Hydroxybenzoate + Succinyl-CoA <-> Succinate + 4 hydroxybenoyl CoA  (cytosol)

5. 4-hydroxybenzoylCoA reducatse
   6 H+ + 4 hydroxybenoyl CoA + Ferredoxin (reduced form 4:2) -> H2O + Benzoyl-CoA + Ferredoxin (oxidized form 4:2)  (cytosol)

6. 4-hydroxybenzoate--coenzyme A ligase, EC 6.2.1.27
   4-Hydroxybenzoate + ATP + CoA -> AMP + Diphosphate + 4 hydroxybenoyl CoA  (cytosol)
   Genes: WP_024775483.1

7. Benzylsuccinyl-CoA dehydrogenase
   FADH2 + E-Phenylitaconyl-CoA -> FAD + Benzylsuccinyl-CoA  (cytosol)

8. Benzylsuccinate synthase, EC 4.1.99.11
   Fumarate + Toluene <-> Benzylsuccinate  (cytosol)

9. Phenylitaconyl-CoA hydratase, EC 4.2.1.-
   H2O + E-Phenylitaconyl-CoA <-> (Hydroxymethylphenyl)succinyl-CoA  (cytosol)

10. 2-[hydroxy(phenyl)methyl]-succinyl-CoA dehydrogenase
   NAD+ + (Hydroxymethylphenyl)succinyl-CoA <-> H+ + NADH + O-Succinylbenzoyl-CoA  (cytosol)

Subsystem: Aromatic Compound degradation